DNA replication in Streptomyces bingchenggensis BCW-1

Class: Genetic information processing. Proteins placed by automatic annotation (unreviewed entries).

Member: ribonucleoside-diphosphate reductase (EC 1.17.4.1). Genes: SBI_04001 (D7BQ93), SBI_04002 (D7BQ94)
  a 2'-deoxyribonucleoside 5'-diphosphate + [thioredoxin]-disulfide + H2O = a ribonucleoside 5'-diphosphate + [thioredoxin]-dithiol [RHEA:23252]
